Protein homeostasis > proteolysis > serine-type peptidase activities > S28-class serine carboxypeptidase
Zoysia japonica ssp. nagirizaki, MapMan bin assignment (PLAZA 5.0)

Identifier: 19.4.2.7
Parent bin: Protein homeostasis > proteolysis > serine-type peptidase activities

Genes assigned to this bin (5):
- Zjn_sc00047.1.g03440.1.sm.mkhc
- Zjn_sc00040.1.g00980.1.sm.mkhc
- Zjn_sc00067.1.g01140.1.sm.mk
- Zjn_sc00069.1.g00370.1.sm.mkhc
- Zjn_sc00047.1.g03450.1.sm.mkhc
